transport > Major Intrinsic Proteins > NIP
Eucalyptus grandis, MapMan bin assignment (MapMan 3, Phytozome 201)

Identifier: 34.19.3
Parent bin: transport > Major Intrinsic Proteins

Genes assigned to this bin (15):
- EUGRSUZ_D00422
- EUGRSUZ_D00423
- EUGRSUZ_E02324
- EUGRSUZ_E02326
- EUGRSUZ_E02838
- LOC104417401 (probable aquaporin NIP7-1)
- LOC104428886 (aquaporin NIP1-1)
- LOC104440862 (nodulin-26)
- LOC104444794 (aquaporin NIP1-1)
- LOC104445056 (aquaporin NIP1-1)
- LOC104446713 (aquaporin NIP1-1)
- LOC104446831 (nodulin-26)
- LOC104446970 (aquaporin NIP1-1)
- LOC104449696 (probable aquaporin NIP-type)
- LOC104457364 (aquaporin NIP1-1)
